Hedgehog signaling pathway - Pteropus vampyrus (large flying fox)
KEGG pathway pvp04340
Organism: Pteropus vampyrus (large flying fox) (Eukaryotes > Animals > Mammals > Chiroptera)
Projected from a reference pathway through KEGG orthologs, so not all of it need apply to this organism.
Class: Environmental Information Processing > Signal transduction

The Hedgehog (Hh) signaling pathway has numerous roles in the control of cell proliferation, tissue patterning, stem cell maintenance and development. The primary cilium is an important center for transduction of the Hedgehog signal in vertebrates. In Hh's absence, the Ptch receptor localizes to the cilium, where it inhibits Smo activation. Gli proteins are phosphorylated by PKA, CKI and GSK3B and partially degraded into truncated Gli repressor form (GliR) that suppresses Hh target gene transcription in the nucleus. In Hh's presence, Ptch disappears from the cilium, and activated Smo contributes to the translocation of the protein complex Gli, Sufu, Kif7 to ciliary tip, where Gli dissociates from the negative regulator Sufu. The production of Gli activator form (GliA) occurs and the increased nuclear accumulation of GliA results in activation transcription of Hh target genes.

Interactions and regulation (reference wiring, genes placed by orthology)
* Key: -> activation, -| inhibition, => induced expression, =| repressed expression, --- binding, -+- dissociation, ..> indirect effect, -/- lost interaction, ... state change.
* PTCH1/PTCH2 -| SMO
* GPR161 -> 3',5'-Cyclic AMP
* 3',5'-Cyclic AMP -> PRKACB/PRKACA
* PRKACB/PRKACA --- CSNK1A1 group (CSNK1A1, CSNK1G3, CSNK1G1, CSNK1G2, CSNK1D, 105310465 [CSNK1D], 105288320 [CSNK1E]); GSK3B
* PRKACB/PRKACA -> GLI1/GLI2/GLI3 (phosphorylation)
* GLI1/GLI2/GLI3 --- SUFU; KIF7
* IHH/DHH/SHH --- DISP1
* HHATL -| HHAT
* IQCE --- the complex of EFCAB7 + EVC/EVC2
* the complex of ARRB2/ARRB1 + KIF3A -> GLI1/GLI2/GLI3
* KIF3A --- ARRB2/ARRB1
* ARRB2/ARRB1 --- GPR161
* HHIP -| IHH/DHH/SHH
* IHH/DHH/SHH -> PTCH1/PTCH2; GAS1 group (GAS1, LRP2, BOC, CDON)
* PTCH1/PTCH2 --- GAS1 group
* MEGF8 -| SMO
* MGRN1 -| SMO
* MOSMO -| SMO
* EVC/EVC2 --- SMO
* SMO -| PRKACB/PRKACA
* SMO --- ARRB2/ARRB1
* GRK3/GRK2 --- CSNK1A1 group
* GRK3/GRK2 -> SMO
* CSNK1A1 group -> SMO (phosphorylation)
* GLI1/GLI2/GLI3 =| GLI1/GLI2/GLI3; PTCH1/PTCH2; HHIP; CCND2/105307128 [CCND1]; BCL2
* CUL1 --- FBXW11/BTRC
* The complex of CUL1 + FBXW11/BTRC ubiquitinates GLI1/GLI2/GLI3
* SMURF1/SMURF2 ubiquitinates PTCH1/PTCH2
* The complex of CUL3 + SPOPL/SPOP ubiquitinates SUFU
* CUL3 --- SPOPL/SPOP
* The complex of SPOPL/SPOP + CUL3 ubiquitinates GLI1/GLI2/GLI3
* GLI1/GLI2/GLI3 => GLI1/GLI2/GLI3; PTCH1/PTCH2; HHIP; CCND2/105307128 [CCND1]; BCL2

Genes
* 105288320: casein kinase I [K08960; EC 2.7.11.1]
* SPOPL (105288332): speckle-type POZ protein-like isoform X1 [K10523]
* PRKACB (105289063): cAMP-dependent protein kinase catalytic subunit beta isoform X1 [K04345; EC 2.7.11.11]
* SMO (105290238): smoothened homolog [K06226]
* HHATL (105290318): protein-cysteine N-palmitoyltransferase HHAT-like protein [K24679]
* CSNK1G3 (105290875): casein kinase I isoform X1 [K08958; EC 2.7.11.1]
* IHH (105291048): indian hedgehog protein [K11989]
* HHIP (105291589): hedgehog-interacting protein [K06231]
* ARRB2 (105291748): beta-arrestin-2 isoform X1 [K04439]
* LRP2 (105292033): low-density lipoprotein receptor-related protein 2 [K06233]
* BCL2 (105292717): apoptosis regulator Bcl-2 isoform X2 [K02161]
* CCND2 (105293261): G1/S-specific cyclin-D2 [K10151]
* SMURF1 (105293529): E3 ubiquitin-protein ligase SMURF1 isoform X1 [K04678; EC 2.3.2.26]
* KIF3A (105293551): kinesin-like protein KIF3A isoform X3 [K10394]
* CSNK1G1 (105294244): casein kinase I isoform X1 [K08958; EC 2.7.11.1]
* GLI2 (105294458): zinc finger protein GLI2 [K16798]
* IQCE (105294598): IQ domain-containing protein E [K24677]
* CUL3 (105294751): cullin-3 isoform X1 [K03869]
* SPOP (105295417): speckle-type POZ protein [K10523]
* CUL1 (105295712): cullin-1 isoform X1 [K03347]
* CDON (105296806): cell adhesion molecule-related/down-regulated by oncogenes isoform X2 [K20033]
* PTCH2 (105297117): protein patched homolog 2 isoform X1 [K11101]
* DHH (105297535): desert hedgehog protein [K11990]
* ARRB1 (105297636): beta-arrestin-1 isoform X2 [K04439]
* SMURF2 (105297710): E3 ubiquitin-protein ligase SMURF2 isoform X1 [K04678; EC 2.3.2.26]
* EFCAB7 (105298355): EF-hand calcium-binding domain-containing protein 7 isoform X2 [K23852]
* SHH (105298927): LOW QUALITY PROTEIN: sonic hedgehog protein [K11988]
* FBXW11 (105299298): F-box/WD repeat-containing protein 11 isoform X3 [K03362]
* CSNK1A1 (105299427): casein kinase I isoform X1 [K08957; EC 2.7.11.1]
* HHAT (105300308): protein-cysteine N-palmitoyltransferase HHAT [K24678; EC 2.3.1.-]
* CSNK1G2 (105300409): casein kinase I isoform X1 [K08958; EC 2.7.11.1]
* CSNK1D (105301125): casein kinase I isoform X2 [K08959; EC 2.7.11.1]
* GSK3B (105301304): glycogen synthase kinase-3 beta isoform X1 [K03083; EC 2.7.11.26]
* GPR161 (105301497): G-protein coupled receptor 161 isoform X1 [K08439]
* DISP1 (105301698): protein dispatched homolog 1 [K24680]
* GRK3 (105301826): beta-adrenergic receptor kinase 2 isoform X1 [K00910; EC 2.7.11.15]
* EVC (105301836): ellis-van Creveld syndrome protein [K19605]
* EVC2 (105301837): limbin isoform X1 [K19608]
* MGRN1 (105303083): E3 ubiquitin-protein ligase MGRN1 isoform X1 [K10604; EC 2.3.2.27]
* GLI3 (105303216): transcriptional activator GLI3 isoform X1 [K06230]
* BTRC (105304642): F-box/WD repeat-containing protein 1A isoform X3 [K03362]
* BOC (105305018): brother of CDO [K20020]
* SCUBE2 (105305149): signal peptide, CUB and EGF-like domain-containing protein 2 [K24706]
* KIF7 (105305205): kinesin-like protein KIF7 [K18806]
* MOSMO (105306062): uncharacterized protein C16orf52 homolog [K23663]
* PTCH1 (105306915): protein patched homolog 1 isoform X3 [K06225]
* 105307128: G1/S-specific cyclin-D1 [K04503]
* MEGF8 (105307363): multiple epidermal growth factor-like domains protein 8 [K23664]
* GLI1 (105307376): zinc finger protein GLI1 isoform X1 [K16797]
* GAS1 (105308265): LOW QUALITY PROTEIN: growth arrest-specific protein 1 [K06232]
* PRKACA (105308501): cAMP-dependent protein kinase catalytic subunit alpha [K04345; EC 2.7.11.11]
* SUFU (105309657): suppressor of fused homolog isoform X1 [K06229]
* GRK2 (105309917): beta-adrenergic receptor kinase 1 isoform X1 [K00910; EC 2.7.11.15]
* 105310465: casein kinase I-like [K08959; EC 2.7.11.1]

Compounds on the reference map, across all species
3',5'-Cyclic AMP

Related pathways
* Ubiquitin mediated proteolysis
